Molybdopterin biosynthesis in Thalassotalea algicola

Class: Cofactor biosynthesis. Proteins placed by automatic annotation (unreviewed entries).

Member: molybdopterin synthase (EC 2.8.1.12). Genes: moaE (HII17_11195, A0A7Y0Q8G6)
  2 [molybdopterin-synthase sulfur-carrier protein]-C-terminal-Gly-aminoethanethioate + cyclic pyranopterin phosphate + H2O = molybdopterin + 2 [molybdopterin-synthase sulfur-carrier protein]-C-terminal Gly-Gly + 2 H(+) [RHEA:26333]
Member: molybdopterin molybdotransferase (EC 2.10.1.1). Genes: HII17_12365 (A0A7Y0LET8)
  adenylyl-molybdopterin + molybdate = Mo-molybdopterin + AMP + H(+) [RHEA:35047]
Member: GTP 3',8-cyclase (EC 4.1.99.22). Genes: moaA (HII17_11220, A0A7Y0LFC6)
  GTP + AH2 + S-adenosyl-L-methionine = (8S)-3',8-cyclo-7,8-dihydroguanosine 5'-triphosphate + 5'-deoxyadenosine + L-methionine + A + H(+) [RHEA:49576]
Member: cyclic pyranopterin monophosphate synthase (EC 4.6.1.17). Genes: moaC (HII17_11205, A0A7Y0LD58)
  (8S)-3',8-cyclo-7,8-dihydroguanosine 5'-triphosphate = cyclic pyranopterin phosphate + diphosphate [RHEA:49580]
Other members. Genes: moaB (HII17_11210, A0A7Y0LDE5), moaD (HII17_11200, A0A7Y0Q7F2)
